# Redox homeostasis > glutathione-based redox regulation

Organism: Davidia involucrata
Source: MapMan bin assignment (PLAZA 5.0)

Redox homeostasis > glutathione-based redox regulation > glutathione biosynthesis (1):
Dinv37643

Redox homeostasis > glutathione-based redox regulation > glutathione degradation (6):
Dinv10935, Dinv37492, Dinv02208, Dinv31384, Dinv38808, Dinv02213

Redox homeostasis > glutathione-based redox regulation > glutathione S-transferase activities (27):
- Dinv06344
- Dinv10414
- Dinv15319
- Dinv15324
- Dinv19084
- Dinv19724
- Dinv19726
- Dinv19727
- Dinv19752
- Dinv26649
- Dinv26653
- Dinv26656
- Dinv27148
- Dinv27268
- Dinv30979
- Dinv31382
- Dinv31904
- Dinv32235
- Dinv32374
- Dinv33028
- Dinv35688
- Dinv37110
- Dinv37239
- Dinv40324
- Dinv43041
- Dinv43970
- Dinv43971

Identifier: 10.3
Parent bin: Redox homeostasis
Child terms with annotated genes: Redox homeostasis > glutathione-based redox regulation > glutathione biosynthesis (1); Redox homeostasis > glutathione-based redox regulation > glutathione degradation (6); Redox homeostasis > glutathione-based redox regulation > glutathione S-transferase activities (27)
